Propanoate degradation in Halomonas beimenensis

Class: Organic acid metabolism. Proteins placed by automatic annotation (unreviewed entries).

Member: aconitate hydratase (EC 4.2.1.3); 2-methylisocitrate dehydratase (EC 4.2.1.99). Genes: acnB (BEI_2000, A0A291P7Z4)
  citrate = D-threo-isocitrate [RHEA:10336]
  (2S,3R)-3-hydroxybutane-1,2,3-tricarboxylate = 2-methyl-cis-aconitate + H2O [RHEA:17941]
Member: methylisocitrate lyase (EC 4.1.3.30). Genes: prpB (BEI_0896, A0A291P4R2)
  (2S,3R)-3-hydroxybutane-1,2,3-tricarboxylate = pyruvate + succinate [RHEA:16809]
Member: 2-methylcitrate dehydratase (EC 4.2.1.79). Genes: prpD (BEI_0900, A0A291P4S8)
  (2S,3S)-2-methylcitrate = 2-methyl-cis-aconitate + H2O [RHEA:17725]
